EMBL GEMs Brevibacterium sandarakinum DSM 22082, a genome-scale metabolic model of Brevibacterium sandarakinum DSM 22082: subsystems with one or two reactions
The model file names no subsystems; reactions are grouped by the subsystem or pathway that their identifiers have in BiGG, VMH, KEGG or MetaCyc, so a group may be only a fragment of its pathway.

Glycolysis
- ATP + 2 H+ + 2-Dehydro-D-gluconate -> ADP + 6-Phospho-2-dehydro-D-gluconate in the cytosol. Dehydrogluconokinase (EC 2.7.1.13), no gene assigned.
- Nicotinamide adenine dinucleotide phosphate - reduced + 6-Phospho-2-dehydro-D-gluconate <-> 6-Phospho-D-gluconate + 2 H+ + Nicotinamide adenine dinucleotide phosphate in the cytosol. Phosphogluconate 2 dehydrogenase (EC 1.1.1.43), encoded by WP_092107094.1.

Aromatic Acid Breakdown
- H+ [periplasm] + 3 Hydroxyphenylacetic acid [periplasm] -> H+ [cytosol] + 3 Hydroxyphenylacetic acid [cytosol]. HPA permease, encoded by WP_092104734.1 or WP_092105365.1.
- H+ + Nicotinamide adenine dinucleotide - reduced + O2 + 3 Hydroxyphenylacetic acid -> H2O + Nicotinamide adenine dinucleotide + 3-4-Dihydroxyphenylacetate in the cytosol. HPA monooxygenase (EC 1.14.14.9), encoded by WP_092106706.1 and WP_092106710.1.

Benzoate degradation
- Coenzyme A + 3-Oxoadipyl-CoA -> Acetyl-CoA + Succinyl-CoA in the cytosol. 3-oxoadipyl-CoA thiolase (EC 2.3.1.174), encoded by WP_092104834.1 or WP_092105575.1.

Urea cycle and metabolism of amino groups
- 4-Aminobutanal + H2O + Nicotinamide adenine dinucleotide phosphate -> 4-Aminobutanoate + 2 H+ + Nicotinamide adenine dinucleotide phosphate - reduced in the cytosol. 4-Aminobutyraldehyde:NAD+ oxidoreductase (EC 1.2.1.3), encoded by WP_092103474.1.

Aminosugars metabolism
- N-Acetyl-D-glucosamine 6-phosphate <-> N-Acetyl-D-glucosamine 1-phosphate in the cytosol. Phosphoacetylglucosamine mutase (EC 5.4.2.3), encoded by WP_092106748.1.

Propanoate metabolism
- ATP + Coenzyme A + Propionate (n-C3:0) -> AMP + Propanoyl-CoA + Diphosphate in the cytosol. Acetyl-CoA synthase (propionate) (EC 6.2.1.17), encoded by WP_092103346.1 or WP_092105712.1 or WP_092108679.1 or WP_092109069.1.
- Coenzyme A + Nicotinamide adenine dinucleotide + (S)-Methylmalonate semialdehyde -> CO2 + Nicotinamide adenine dinucleotide - reduced + Propanoyl-CoA in the cytosol. (S)-Methylmalonate semialdehyde:NAD+ oxidoreductase (CoA-propanoylating) (EC 1.2.1.27), encoded by WP_092105958.1.

Nucleotides
- DAMP + DATP <-> 2 DADP in the cytosol. Adenylate kinase (d form), encoded by WP_092102965.1.
- ATP + H+ + Sulfate -> Adenosine 5'-phosphosulfate + Diphosphate in the cytosol. Sulfate adenylyltransferase (EC 2.7.7.4), encoded by WP_092103118.1 and WP_092103121.1.

Coenzymes and prosthetic groups
- 5-amino-1-(5-phospho-D-ribosyl)imidazole + H2O -> 4-Amino-5-hydroxymethyl-2-methylpyrimidine + Glycolaldehyde + 0.5 O2 + Phosphate in the cytosol. 4 amino 5 hydroxymethyl 2 methylpyrimidine synthetase, no gene assigned.
- Dethiobiotin + 2 Sulfur -> Biotin + H+ + Hydrogen sulfide in the cytosol. Biotin synthase (EC 2.8.1.6), encoded by WP_092106846.1.

IMP Biosynthesis
- 5-amino-1-(5-phospho-D-ribosyl)imidazole + CO2 <-> 5-amino-1-(5-phospho-D-ribosyl)imidazole-4-carboxylate + H+ in the cytosol. Phosphoribosylaminoimidazole carboxylase (EC 4.1.1.21), encoded by (WP_092102308.1 and WP_092102337.1) or (WP_092102337.1 and WP_092108663.1).

Purine metabolism
- Allantoin [extracellular space] + H+ [extracellular space] <-> Allantoin [cytosol] + H+ [cytosol]. Allantoin transport in via proton symport, encoded by WP_092102388.1.
- ATP + IDP -> ADP + ITP in the cytosol. Nucleoside diphosphate kinase  ATPIDP (EC 2.7.4.6), encoded by WP_092101590.1.

Ubiquinone Biosynthesis
- 2-Demethylmenaquinone 8 + S-Adenosyl-L-methionine + H+ -> S-Adenosyl-L-homocysteine + Menaquinol 8 in the cytosol. S-adenosylmethione:2-demthylmenaquinone methyltransferase (menaquinone 8), encoded by WP_092103158.1.

Glycine, serine and threonine metabolism
- Betaine aldehyde + H2O + Nicotinamide adenine dinucleotide -> Glycine betaine + 2 H+ + Nicotinamide adenine dinucleotide - reduced in the cytosol. Betaine-aldehyde dehydrogenase (EC 1.2.1.8), encoded by WP_092103958.1 or WP_092107531.1.
- Glycine + H+ + Lipoylprotein -> CO2 + S Aminomethyldihydrolipoylprotein in the cytosol. Glycine-cleavage complex (EC 1.4.4.2), encoded by WP_092104381.1.

Alternate Carbon and Nitrogen source, Amines and Polyamines Metabolism
- Betaine aldehyde + H2O + Nicotinamide adenine dinucleotide phosphate -> Glycine betaine + 2 H+ + Nicotinamide adenine dinucleotide phosphate - reduced in the cytosol. Betaine-aldehyde dehydrogenase (EC 1.2.1.8), encoded by WP_092103958.1 or WP_092107531.1.
- H2O + Choline sulfate -> Choline + H+ + Sulfate in the cytosol. CHOLINE-SULFATASE-RXN (EC 3.1.6.6), encoded by WP_092104016.1.

Aromatic Compounds Degradation, Toluene Pathway
- O2 + Catechol -> 2-Hydroxymuconate semialdehyde in the cytosol. Catechol 2 3 dioxygenase (EC 1.13.11.2), no gene assigned.
- H2O + 2-Hydroxymuconate semialdehyde -> Formate + 2 H+ + 2-Oxopent-4-enoate in the cytosol. 2 hydroxymuconic semi aldehyde (EC 3.7.1.9), encoded by WP_092107874.1.

Other Amino Acid Metabolism
- Choline + Nicotinamide adenine dinucleotide -> Betaine aldehyde + H+ + Nicotinamide adenine dinucleotide - reduced in the cytosol. Choline dehydrogenase (EC 1.1.1.1), encoded by WP_092107529.1 or WP_092108827.1.
- D-Alanine + H2O + O2 -> Hydrogen peroxide + Ammonium + Pyruvate in the cytosol. D amino acid oxidase (EC 1.4.3.3), encoded by WP_092103239.1.

Transport, ABC system
- ATP [cytosol] + H2O [cytosol] + Choline sulfate [periplasm] -> ADP [cytosol] + H+ [cytosol] + Phosphate [cytosol] + Choline sulfate [cytosol]. Choline sulfate ABC transporter, encoded by WP_092104079.1 and WP_092104081.1 and WP_092108848.1.

Secondary transporters
- 2-Dehydro-3-deoxy-D-gluconate [extracellular space] + H+ [extracellular space] <-> 2-Dehydro-3-deoxy-D-gluconate [cytosol] + H+ [cytosol]. 2-dehydro-3-deoxy-D-gluconate transport via proton symport, reversible, no gene assigned.

Folate biosynthesis
- Dihydroneopterin -> Glycolaldehyde + 2 Amino 4 hydroxy 6 hydroxymethyl 7 8 dihydropteridine in the cytosol. Dihydroneopterin aldolase, encoded by WP_092103270.1.
- Chorismate + Ammonium -> 4-amino-4-deoxychorismate + H2O in the cytosol. PABB (EC 2.6.1.85), encoded by WP_092109548.1.

UTP/CTP de novo Synthesis
- (S)-Dihydroorotate + Menaquinone 6 <-> Orotate + Menaquinol 6 in the cytosol. DHORD3 (EC 1.3.3.1), encoded by WP_092108417.1.

Phenylacetyl-CoA pathway
- Coenzyme A + 2 H2O + 1,2-Dihydroxy-1,2-dihydrophenylacetyl-CoA -> (3S)-3-Hydroxyadipyl-CoA + Acetyl-CoA + H+ + H2 in the cytosol. 1,2-Dihydroxy-1,2-dihydrophenylacetyl-CoA Hydratase/Isomerase/Ketothiolase complex, encoded by WP_092104834.1 and WP_092104848.1 and WP_092109130.1.

Pyrimidine catabolism
- 5,6-dihydrouracil + H2O -> H+ + N-Carbamoyl-beta-alanine in the cytosol. Dihydropyrimidinase (5,6-dihydrouracil) (EC 3.5.2.2), no gene assigned.
- 2 H+ + H2O + N-Carbamoyl-beta-alanine -> Beta-Alanine + CO2 + Ammonium in the cytosol. B-ureidopropionase (EC 3.5.1.6), encoded by WP_092104595.1.

Riboflavin metabolism
- GTP + 3 H2O -> Formate + 2 H+ + Diphosphate + 2 5 Diamino 6 hydroxy 4 5 phosphoribosylamino pyrimidine in the cytosol. GTP cyclohydrolase II, encoded by WP_092102474.1 or WP_092105888.1.
- H+ + H2O + 2 5 Diamino 6 hydroxy 4 5 phosphoribosylamino pyrimidine -> 5-Amino-6-(5'-phosphoribosylamino)uracil + Ammonium in the cytosol. Diaminohydroxyphosphoribosylaminopyrimidine deaminase, encoded by WP_092105892.1.

One carbon pool by folate
- 5,6,7,8-Tetrahydrofolate + S Aminomethyldihydrolipoylprotein -> 5,10-Methylenetetrahydrofolate + Ammonium + Dihydrolipolprotein in the cytosol. Glycine cleavage complex (EC 2.1.2.10), encoded by WP_092104379.1 or WP_092104479.1.

Putative Transporters
- D-Glucarate [extracellular space] + H+ [extracellular space] <-> D-Glucarate [cytosol] + H+ [cytosol]. D-glucarate transport via proton symport, reversible, no gene assigned.

Glyoxylate Metabolism
- 2 Glyoxylate + H+ -> 2-Hydroxy-3-oxopropanoate + CO2 in the cytosol. Glyoxalate carboligase (EC 4.1.1.47), encoded by WP_092103522.1.
- ATP + (R)-Glycerate -> 3-Phospho-D-glycerate + ADP + H+ in the cytosol. Glycerate kinase (EC 2.7.1.31), encoded by WP_092108783.1.

Terpenoid backbone biosynthesis
- Hydroxymethylglutaryl CoA -> Acetoacetate + Acetyl-CoA in the cytosol. Hydroxymethylglutaryl-CoA lyase (EC 4.1.3.4), encoded by WP_092105412.1 or WP_092105501.1.

Channel-type facilitator
- Potassium [cytosol] + H+ [extracellular space] -> H+ [cytosol] + Potassium [extracellular space]. Potassium transport out via proton antiport, encoded by WP_092105632.1 or WP_092105634.1 or WP_092105636.1.

Respiratory chain
- D-Lactate + Menaquinone 6 -> Pyruvate + Menaquinol 6 in the cytosol. LDH D1, encoded by WP_092108935.1.
- H+ + Nicotinamide adenine dinucleotide phosphate - reduced + Menaquinone 6 -> Nicotinamide adenine dinucleotide phosphate + Menaquinol 6 in the cytosol. NADPHQR, encoded by WP_092108811.1.

Vitamins and Cofactor Biosynthesis
- 2-C-methyl-D-erythritol 2,4-cyclodiphosphate + H+ + Ferredoxin (reduced form 4:2) -> 1-hydroxy-2-methyl-2-(E)-butenyl 4-diphosphate + H2O + Ferredoxin (oxidized form 4:2) in the cytosol. 2C-methyl-D-erythritol 2,4 cyclodiphosphate dehydratase, encoded by WP_092107300.1.
- D-4'-Phosphopantothenate + CTP + L-Cysteine -> N-((R)-4-Phosphopantothenoyl)-L-cysteine + CDP + H+ + Phosphate in the cytosol. Phosphopantothenate-cysteine ligase (EC 6.3.2.5), encoded by WP_092108106.1.

Inositol phosphate metabolism
- D-Glucose 6-phosphate -> 1D-myo-Inositol 1-phosphate in the cytosol. Myo Inositol 1 phosphate synthase (EC 5.5.1.4), encoded by WP_092102742.1 or WP_092105992.1.

1 2 Propanediol Catabolism
- Coenzyme A + Nicotinamide adenine dinucleotide + Propanal <-> H+ + Nicotinamide adenine dinucleotide - reduced + Propanoyl-CoA in the cytosol. Methylmalonate-semialdehyde dehydrogenase (propanol) (EC 1.2.1.87), encoded by WP_092105958.1.

Inositol Metabolism
- Coenzyme A + Malonate semialdehyde + Nicotinamide adenine dinucleotide -> Acetyl-CoA + CO2 + Nicotinamide adenine dinucleotide - reduced in the cytosol. Methylmalonate-semialdehyde dehydrogenase (malonic semialdehyde) (EC 1.2.1.27), encoded by WP_092105958.1.

Nicotinate and nicotinamide metabolism
- H+ + Nicotinate + 5-Phospho-alpha-D-ribose 1-diphosphate -> Nicotinate D-ribonucleotide + Diphosphate in the cytosol. NAPRTase (EC 2.4.2.11), encoded by WP_092102883.1.

Other
- H+ + Ammonia <-> Ammonium in the cytosol. Ammomnium proton dissociation, spontaneous (no gene).

Biomass and maintenance functions
- ATP + H2O -> ADP + H+ + Phosphate in the cytosol. Nucleoside-triphosphatase (ATP) (EC 3.6.4.9), encoded by WP_092101771.1 or WP_092105934.1 or WP_092108303.1.
- ATP + H2O -> ADP + H+ + Phosphate in the cytosol. ATP maintenance requirement (EC 3.6.1.15, 3.6.1.3, 3.6.1.5), spontaneous (no gene).

Gluconeogenesis
- H+ + Pyruvate + Lipoamide -> CO2 + S-Acetyldihydrolipoamide in the cytosol. Pyruvate dehydrogenase (lipoamide) (EC 1.2.4.1), encoded by WP_092104732.1 or (WP_092104891.1 and WP_092104893.1).
- Coenzyme A + S-Acetyldihydrolipoamide <-> Acetyl-CoA + Dihydrolipoamide in the cytosol. Pyruvate dehydrogenase (dihydrolipoamide) reversible (EC 2.3.1.12), no gene assigned.

Respiration
- ATP + Diphosphate -> ADP + Inorganic triphosphate in the cytosol. Polyphosphate kinase, encoded by WP_092105526.1 or WP_092106021.1.
- ATP + Phosphate -> ADP + Diphosphate in the cytosol. Polyphosphate kinase, encoded by WP_092105526.1.

CoA Biosynthesis
- D-4'-Phosphopantothenate + ATP + L-Cysteine -> N-((R)-4-Phosphopantothenoyl)-L-cysteine + AMP + H+ + Diphosphate in the cytosol. 4'-Phosphopantothenate:L-cysteine ligase (EC 6.3.2.5), encoded by WP_092108106.1.

Vitamin B6 metabolism
- O2 + Pyridoxine -> Hydrogen peroxide + Pyridoxal in the cytosol. Pyridoxine oxidase (EC 1.4.3.5), encoded by WP_092106206.1.

Pyridoxine Metabolism
- 2 Hydrogen peroxide + Pyridoxamine -> 2 H2O + Ammonium + 0.5 O2 + Pyridoxal in the cytosol. Pyridoxal oxidase (EC 1.4.3.5), encoded by WP_092106206.1.

Cofactor Metabolism
- Isochorismate + Succinic semialdehyde -> 2-Succinyl-6-hydroxy-2,4-cyclohexadiene-1-carboxylate + Pyruvate in the cytosol. SHCHCS, encoded by WP_092103163.1.
- Fe2+ + Sirohydrochlorin 2 -> 2 H+ + Siroheme in the cytosol. SHCHF2, encoded by WP_092109407.1.

Oxidoreduction of electron transfer metabolites
- H+ + Nicotinamide adenine dinucleotide phosphate - reduced + Succinyl-CoA <-> Coenzyme A + Nicotinamide adenine dinucleotide phosphate + Succinic semialdehyde in the cytosol. Succinyl-coA reductase (NADPH) (EC 1.2.1.76), encoded by WP_092106242.1.

SUCC transport
- ATP [cytosol] + H2O [cytosol] + Succinate [extracellular space] -> ADP [cytosol] + H+ [cytosol] + Phosphate [cytosol] + Succinate [cytosol]. Succinate transport via ABC system, encoded by WP_092108996.1.

Cofactor and Prosthetic Group Metabolism
- Hydrogen peroxide + Reduced thioredoxin -> 2 H2O + Oxidized thioredoxin in the cytosol. Hydrogen peroxide reductase (thioredoxin) (EC 1.11.1.16), encoded by (WP_092105158.1 and WP_092106996.1) or (WP_092105268.1 and WP_092106996.1).

Thiamine metabolism
- H2O + Thiamin -> 4-Amino-5-hydroxymethyl-2-methylpyrimidine + 4-Methyl-5-(2-hydroxyethyl)-thiazole + H+ in the cytosol. Thiaminase (EC 3.5.99.2), encoded by WP_092106712.1.

Tryptophan metabolism
- 2-Oxoglutarate + L-Tryptophan <-> L-Glutamate + Indolepyruvate in the cytosol. Tryptophan transaminase (EC 2.6.1.27), encoded by WP_092104600.1 or WP_092104777.1 or WP_092108966.1.

Aminosugar metabolism
- H2O + UDP-N-acetyl-D-glucosamine -> N-Acetyl-D-mannosamine + H+ + UDP in the cytosol. UDP-N-acetyl-D-glucosamine 2-epimerase (Hydrolysis) (EC 5.1.3.7), encoded by WP_092108880.1.

Nucleotides and nucleic acids
- 2 H2O + O2 + Urate -> Allantoin + CO2 + Hydrogen peroxide in the cytosol. Uricase (EC 1.7.3.3), encoded by WP_092102385.1 and WP_092103512.1 and WP_092103514.1 and WP_092106936.1.